A KEGG organism pathway
Organism: Arcobacter cloacae (Prokaryotes > Bacteria > Campylobacterota > Arcobacter)
Genes are placed on KEGG's reference pathway by orthology. The organism may not use every step.

Interactions and regulation (reference wiring, genes placed by orthology)
- Key: -> activation, -| inhibition, => induced expression, =| repressed expression, --- binding, -+- dissociation, ..> indirect effect, -/- lost interaction, ... state change.
- iscS/ACLO_1695 [iscS] -> ACLO_1095 [TST]/ACLO_1711 [TST]
- moaD --- thiF/ACLO_2049 [moeZR]
- moaD -> moaE
- iscS/ACLO_1695 [iscS] -> thiF/ACLO_2049 [moeZR]
- iscS/ACLO_1695 [iscS] -> thiI

Genes
- iscS (ACLO_0759): cysteine desulfurase [K04487; EC 2.8.1.7]
- ACLO_1695: NifS/IscS family cysteine desulfurase [K04487; EC 2.8.1.7]
- ACLO_1095: 3-mercaptopyruvate sulfurtransferase [K01011; EC 2.8.1.1, 2.8.1.2]
- ACLO_1711: sulfurtransferase [K01011; EC 2.8.1.1, 2.8.1.2]
- mnmA1 (ACLO_0616): tRNA U34 2-thiouridylase [K00566; EC 2.8.1.13]
- mnmA2 (ACLO_0617): tRNA U34 2-thiouridylase [K00566; EC 2.8.1.13]
- moaE (ACLO_2302): molybdopterin synthase, catalytic subunit [K03635; EC 2.8.1.12]
- moaA (ACLO_0477): GTP 3',8'-cyclase [K03639; EC 4.1.99.22]
- moaD (ACLO_2303): molybdopterin synthase, sulfur carrier subunit [K03636]
- thiF (ACLO_1485): ThiS adenylyltransferase [K21029; EC 2.7.7.80]
- ACLO_2049: FeThRed_B, RHOD domain-containing protein [K21147; EC 2.7.7.80, 2.7.7.-, 2.8.1.11, 2.8.1.-]
- moaC (ACLO_2573): cyclic pyranopterin monophosphate synthase [K03637; EC 4.6.1.17]
- mogA (ACLO_1489): molybdopterin adenylyltransferase [K03831; EC 2.7.7.75]
- thiI (ACLO_1606): tRNA uridine 4-sulfurtransferase [K03151; EC 2.8.1.4]
- thiS (ACLO_0379): thiamine biosynthesis protein [K03154]

The pathway described above: Sulfur relay system - Arcobacter cloacae
KEGG pathway aclo04122
Class: Genetic Information Processing > Folding, sorting and degradation

Ubiquitin and ubiquitin-like proteins (Ubls) are signalling messengers that control many cellular functions, such as cell proliferation, apoptosis, and DNA repair. It is suggested that Ub-protein modification evolved from prokaryotic sulfurtransfer systems. Molybdenum cofactor (Moco) and thiamin are sulfur-containing cofactors whose biosynthesis includes a key sulfur transfer step that uses unique sulfur carrier proteins, MoaD and ThiS. Ubiquitin, MoaD, and ThiS are all structurally related proteins whose C-termini are activated through adenylation by homologous E1-like enzymes. s2T biosynthesis may share similar chemistry with Moco and thiamin synthesis. In Saccharomyces cerevisiae, Urm1 and Uba4 function as part of a ubl protein conjugation system, though they have sequence homology to bacterial sulfur-transfer enzymes and the ability to function in sulfur transfer.
